A KEGG organism pathway
Organism: Arsenophonus sp. aPb (Prokaryotes > Bacteria > Enterobacteria > Arsenophonus)
Derived from the reference map by orthology, which does not show that the pathway is active here.
Only part of this genome's gene assignments is listed here.

Interactions and regulation (reference wiring, genes placed by orthology):
- Key: -> activation, -| inhibition, => induced expression, =| repressed expression, --- binding, -+- dissociation, ..> indirect effect, -/- lost interaction, ... state change.
- ptsI -> ptsH (phosphorylation)
- ptsH -> crr; nagE; the complex of treB + crr; the complex of murP + crr; manX; the complex of agaV + agaW + agaF; agaF (phosphorylation)
- crr is linked to D-Glucose 6-phosphate (relation type not given)
- manX is linked to D-Mannose 6-phosphate (relation type not given)
- nagE is linked to N-Acetyl-D-glucosamine 6-phosphate (relation type not given)
- crr is linked to Maltose 6'-phosphate/D-Glucose 6-phosphate (relation type not given)
- crr is linked to Arbutin 6-phosphate/Salicin 6-phosphate/6-Phospho-beta-D-glucosyl-(1,4)-D-glucose (relation type not given)
- agaF is linked to D-Galactosamine 6-phosphate (relation type not given)
- The complex of agaV + agaW + agaF is linked to N-Acetyl-D-galactosamine 6-phosphate (relation type not given)
- The complex of murP + crr is linked to N-Acetylmuramic acid 6-phosphate (relation type not given)
- The complex of treB + crr is linked to alpha,alpha'-Trehalose 6-phosphate (relation type not given)
- ptsH -> fruA (phosphorylation)
- D-Glucose is linked to crr (relation type not given)
- D-Mannose is linked to manX (relation type not given)
- fruK is linked to beta-D-Fructose 1,6-bisphosphate (relation type not given)
- N-Acetyl-D-glucosamine is linked to nagE (relation type not given)
- Maltose/D-Glucose is linked to crr (relation type not given)
- Arbutin/Salicin/Cellobiose is linked to crr (relation type not given)
- N-Acetyl-D-galactosamine is linked to the complex of agaV + agaW + agaF (relation type not given)
- D-Galactosamine is linked to agaF (relation type not given)
- Nitrogen is linked to ptsN (relation type not given)
- npr -> ptsN (phosphorylation)
- alpha,alpha-Trehalose is linked to the complex of treB + crr (relation type not given)
- N-Acetylmuramate is linked to the complex of murP + crr (relation type not given)

Genes:
- fruK (QE177_02235): 1-phosphofructokinase [K00882; EC 2.7.1.56]
- agaF (QE177_10365): N-acetylgalactosamine PTS system EIIA component [K02744; EC 2.7.1.-]
- agaV (QE177_10350): N-acetylgalactosamine PTS system EIIB component [K02745; EC 2.7.1.-]
- agaW (QE177_10355): N-acetylgalactosamine PTS system EIIC component [K02746]
- fruA (QE177_02230): fructose PTS system EIIBC or EIIC component [K02770; EC 2.7.1.202]
- crr (QE177_09670): sugar PTS system EIIA component [K02777; EC 2.7.1.-]
- ptsH (QE177_09660): phosphocarrier protein HPr [K02784]
- manX (QE177_06350): mannose PTS system EIIAB component [K02794; EC 2.7.1.191]
- nagE (QE177_04240): N-acetylglucosamine PTS system EIICBA or EIICB component [K02804; EC 2.7.1.193]
- ptsN (QE177_12825): nitrogen PTS system EIIA component [K02806; EC 2.7.1.-]
- treB (QE177_12550): trehalose PTS system EIIBC or EIIBCA component [K02819; EC 2.7.1.201]
- ptsI (QE177_09665): phosphoenolpyruvate-protein phosphotransferase (PTS system enzyme I) [K08483; EC 2.7.3.9]
- npr (QE177_12835): phosphocarrier protein NPr [K08485]
- murP (QE177_13715): N-acetylmuramic acid PTS system EIICB component [K11192; EC 2.7.1.192]

The pathway described above: Phosphotransferase system (PTS) - Arsenophonus sp. aPb
KEGG pathway arse02060
Class: Environmental Information Processing > Membrane transport
